# Photosynthesis

Organism: Marchantia polymorpha
Source: MapMan bin assignment (PLAZA 5.0)

Photosynthesis > photophosphorylation (198):
Mapoly0041s0142, Mapoly0002s0119, Mapoly0079s0006, Mapoly3477s0001, Mapoly0058s0007, Mapoly0041s0141, Mapoly0082s0040, Mapoly0073s0080, Mapoly0015s0041, Mapoly0120s0023, Mapoly0071s0018, Mapoly0068s0087, Mapoly0091s0076, Mapoly0041s0139, Mapoly0011s0076, Mapoly0023s0040, Mapoly0023s0120, Mapoly0004s0075, Mapoly0029s0093, Mapoly0177s0016, Mapoly0058s0048, Mapoly0111s0017, Mapoly0061s0118, Mapoly0009s0197, Mapoly0098s0038,
Mapoly0141s0027, Mapoly0206s0012, Mapoly0064s0077, Mapoly0047s0108, Mapoly0151s0005, Mapoly0096s0016, Mapoly0009s0008, Mapoly0010s0206, Mapoly0135s0037, Mapoly0007s0090, Mapoly0001s0532, Mapoly0067s0043, Mapoly0005s0157, Mapoly0121s0039, Mapoly0041s0144, Mapoly0029s0024, Mapoly0093s0077, Mapoly0095s0056, Mapoly0001s0042, Mapoly0006s0050, Mapoly0083s0047, Mapoly0015s0074, Mapoly0038s0054, Mapoly0041s0143, Mapoly0107s0029,
Mapoly0005s0210, Mapoly0048s0040, Mapoly0124s0027, Mapoly0063s0013, Mapoly0082s0023, Mapoly0066s0016, Mapoly0099s0035, Mapoly0001s0282, Mapoly0199s0012, Mapoly0066s0050, Mapoly0102s0025, Mapoly0199s0016, Mapoly0135s0022, Mapoly0002s0014, Mapoly0199s0015, Mapoly0011s0067, Mapoly0047s0106, Mapoly0371s0001, Mapoly0115s0028, Mapoly0160s0024, Mapoly0050s0052, Mapoly0013s0199, Mapoly0091s0079, Mapoly0103s0039, Mapoly0105s0038,
Mapoly0008s0015, Mapoly0091s0009, Mapoly0091s0080, Mapoly0022s0049, Mapoly0146s0012, Mapoly0043s0057, Mapoly0164s0015, Mapoly0049s0056, Mapoly0199s0018, Mapoly0013s0111, Mapoly0199s0017, Mapoly0038s0046, Mapoly0015s0072, Mapoly0006s0145, Mapoly0001s0109, Mapoly0116s0042, Mapoly0043s0078, Mapoly0001s0360, Mapoly0041s0136, Mapoly0041s0137, Mapoly0083s0003, Mapoly0101s0070, Mapoly0068s0047, Mapoly0032s0044, Mapoly0278s0006,
Mapoly0001s0231, Mapoly0043s0110, Mapoly0278s0005, Mapoly0061s0013, Mapoly0027s0106, Mapoly0522s0001, Mapoly0125s0033, Mapoly0019s0052, Mapoly0065s0010, Mapoly0002s0304, Mapoly0052s0039, Mapoly0004s0074, Mapoly0050s0053, Mapoly0166s0017, Mapoly0199s0014, Mapoly0045s0082, Mapoly0169s0024, Mapoly0071s0101, Mapoly0091s0081, Mapoly0001s0025, Mapoly0097s0056, Mapoly0033s0150, Mapoly0028s0084, Mapoly0058s0006, Mapoly0026s0025,
Mapoly0002s0242, Mapoly0001s0499, Mapoly0129s0003, Mapoly0015s0143, Mapoly0199s0013, Mapoly0042s0085, Mapoly0041s0145, Mapoly0084s0041, Mapoly0021s0018, Mapoly0100s0060, Mapoly0043s0097, Mapoly0007s0046, Mapoly0199s0020, Mapoly0003s0200, Mapoly0007s0106, Mapoly0091s0078, Mapoly0020s0149, Mapoly0058s0025, Mapoly0173s0013, Mapoly0044s0072, Mapoly0040s0096, Mapoly0004s0163, Mapoly0111s0026, Mapoly0050s0020, Mapoly0002s0130,
Mapoly0101s0039, Mapoly0001s0169, Mapoly0054s0013, Mapoly0020s0152, Mapoly0057s0073, Mapoly0006s0261, Mapoly0091s0069, Mapoly0048s0041, Mapoly0094s0007, Mapoly0105s0011, Mapoly0080s0027, Mapoly0038s0061, Mapoly0075s0057, Mapoly0056s0040, Mapoly0139s0012, Mapoly0032s0111, Mapoly0278s0004, Mapoly0004s0164, Mapoly0116s0014, Mapoly0032s0089, Mapoly0001s0043, Mapoly0095s0016, Mapoly0199s0019, Mapoly0083s0037, Mapoly0068s0066,
Mapoly0057s0082, Mapoly0050s0051, Mapoly0093s0016, Mapoly0051s0108, Mapoly0048s0082, Mapoly0068s0106, Mapoly0149s0008, Mapoly0003s0157, Mapoly0062s0041, Mapoly0090s0072, Mapoly0111s0018, Mapoly0041s0138, Mapoly0115s0030, Mapoly0010s0156, Mapoly0068s0071, Mapoly0058s0013, Mapoly0111s0023, Mapoly0057s0083, Mapoly0156s0027, Mapoly0006s0055, Mapoly0186s0009, Mapoly0114s0017, Mapoly0063s0063

Photosynthesis > calvin cycle (49):
- Mapoly0001s0431
- Mapoly0001s0499
- Mapoly0002s0228
- Mapoly0007s0011
- Mapoly0007s0110
- Mapoly0011s0069
- Mapoly0011s0071
- Mapoly0012s0175
- Mapoly0013s0012
- Mapoly0014s0158
- Mapoly0014s0161
- Mapoly0016s0134
- Mapoly0022s0132
- Mapoly0024s0048
- Mapoly0031s0108
- Mapoly0035s0118
- Mapoly0039s0078
- Mapoly0039s0079
- Mapoly0047s0030
- Mapoly0052s0049
- Mapoly0053s0082
- Mapoly0055s0115
- Mapoly0057s0006
- Mapoly0058s0025
- Mapoly0065s0091
- Mapoly0069s0007
- Mapoly0069s0079
- Mapoly0070s0039
- Mapoly0082s0060
- Mapoly0114s0049
- Mapoly0114s0050
- Mapoly0114s0051
- Mapoly0114s0052
- Mapoly0114s0053
- Mapoly0114s0054
- Mapoly0114s0055
- Mapoly0114s0056
- Mapoly0114s0057
- Mapoly0119s0030
- Mapoly0119s0031
- Mapoly0132s0032
- Mapoly0146s0013
- Mapoly0146s0014
- Mapoly0146s0015
- Mapoly0181s0002
- Mapoly0213s0005
- Mapoly2802s0001
- Mapoly2802s0002
- Mapoly4350s0001

Photosynthesis > photorespiration (19):
Mapoly0001s0306, Mapoly0001s0436, Mapoly0002s0250, Mapoly0002s0251, Mapoly0006s0049, Mapoly0008s0007, Mapoly0010s0209, Mapoly0011s0165, Mapoly0015s0044, Mapoly0015s0052, Mapoly0015s0122, Mapoly0029s0125, Mapoly0041s0090, Mapoly0047s0028, Mapoly0061s0103, Mapoly0066s0091, Mapoly0068s0042, Mapoly0096s0018, Mapoly0129s0024

Photosynthesis > CAM/C4 photosynthesis (4):
Mapoly0014s0093, Mapoly0030s0078, Mapoly0033s0016, Mapoly0206s0010

Photosynthesis > carbon dioxide-bicarbonate interconversion (27):
Mapoly0008s0080 Mapoly0008s0097 Mapoly0008s0109 Mapoly0009s0057 Mapoly0012s0062 Mapoly0012s0063 Mapoly0012s0065 Mapoly0012s0067 Mapoly0012s0068 Mapoly0012s0070 Mapoly0012s0071 Mapoly0035s0110 Mapoly0041s0087 Mapoly0047s0102 Mapoly0053s0046 Mapoly0060s0019 Mapoly0063s0074 Mapoly0064s0075 Mapoly0079s0038 Mapoly0079s0066 Mapoly0105s0019 Mapoly0109s0051 Mapoly0204s0001 Mapoly0204s0002 Mapoly0204s0003
Mapoly0359s0002 Mapoly0932s0001

Identifier: 1
Child terms with annotated genes: Photosynthesis > photophosphorylation (198); Photosynthesis > calvin cycle (49); Photosynthesis > photorespiration (19); Photosynthesis > CAM/C4 photosynthesis (4); Photosynthesis > carbon dioxide-bicarbonate interconversion (27)
